Pectin degradation in Salmonella enterica subsp. arizonae

Class: Glycan metabolism. Proteins placed by automatic annotation (unreviewed entries).

Sub-pathway: 2-dehydro-3-deoxy-D-gluconate from pectin
Step 4 of 5: 5-dehydro-4-deoxy-D-glucuronate isomerase (EC 5.3.1.17). Genes: kduI (NCTC7307_01026, A0A2X4TM65)
  5-dehydro-4-deoxy-D-glucuronate = 3-deoxy-D-glycero-2,5-hexodiulosonate [RHEA:23896]
